Egf
Organism: Rattus norvegicus (translated from human by orthology)
Modification: phosphorylation
Evidence: text mining, prediction, high-throughput screens or automatic expansion of pathway diagrams; not curated as such by hand; the effect may be indirect

Proteins and sites reported downstream:
- Aatf: Ser93 [BEL-Large-Corpus; PMID 17081983]; Ser284 [BEL-Large-Corpus; PMID 17081983]; Ser285 [BEL-Large-Corpus; PMID 17081983]
- Abcc3: Ser905 [BEL-Large-Corpus; PMID 17081983]
- Acaca: Ser23 [BEL-Large-Corpus; PMID 17081983]; Ser25 [BEL-Large-Corpus; PMID 17081983]
- Actn4: Tyr4 [REACH, Sparser; PMID 23466492]
- Adam17: Thr735 [REACH, Sparser; PMID 20184396, 25171914, 34182543]
- Agfg1: Thr177 [BEL-Large-Corpus; PMID 17081983]; Ser181 [BEL-Large-Corpus; PMID 17081983]
- Akap12: Ser911 [BEL-Large-Corpus; PMID 17081983]
- Akap13: Ser1520 [BEL-Large-Corpus; PMID 17081983]; Ser1561 [BEL-Large-Corpus; PMID 17081983]; Ser1583 [BEL-Large-Corpus; PMID 17081983]
- Akt1: Ser473 [BEL-Large-Corpus, REACH, Sparser; PMID 10908564, 17825284, 18579759]
- Alkbh5: Ser364 [BEL-Large-Corpus; PMID 17081983]
- Anxa1: Tyr21 [BEL-Large-Corpus; PMID 17081983]
- Ar: Ser633 [Sparser; PMID 21820033]
- Arhgap29: Ser915 [BEL-Large-Corpus; PMID 17081983]
- Atf2: Thr51 [BEL-Large-Corpus; PMID 17081983]; Thr53 [BEL-Large-Corpus; PMID 17081983]; Ser94 [BEL-Large-Corpus; PMID 17081983]
- Atf7: Thr51 [BEL-Large-Corpus; PMID 17081983]; Thr53 [BEL-Large-Corpus; PMID 17081983]
- Babam1: Ser8 [BEL-Large-Corpus; PMID 17081983]
- Bad: Ser113 [REACH, Sparser; PMID 17149703, 20179209, 24339759]; Ser156 [REACH; PMID 20179209]
- Bcar1: Tyr132 [REACH, Sparser; PMID 22710723, 27240404]; Tyr226 [REACH, Sparser; PMID 22710723, 27240404]; Tyr414 [REACH; PMID 23109808, 33730447]; Tyr508 [REACH; PMID 23109808, 33730447]
- Bckdk: Tyr246 [REACH; PMID 32238881]
- Bclaf1: Ser496 [BEL-Large-Corpus; PMID 17081983]
- Bet1: Ser50 [BEL-Large-Corpus; PMID 17081983]
- Brf1: Ser562 [BEL-Large-Corpus; PMID 17081983]
- Bsg: Ser247 [BEL-Large-Corpus; PMID 17081983]
- Bud13: Ser296 [BEL-Large-Corpus; PMID 17081983]
- Caly: Tyr152 [BEL-Large-Corpus; PMID 17081983]
- Ccnh: Thr315 [BEL-Large-Corpus; PMID 17081983]
- Cdk12: Ser333 [BEL-Large-Corpus; PMID 17081983]; Ser340 [BEL-Large-Corpus; PMID 17081983]; Ser393 [BEL-Large-Corpus; PMID 17081983]
- Cdk2: Tyr15 [Sparser; PMID 27485204]
- Cdk9: Thr330 [BEL-Large-Corpus; PMID 17081983]; Thr333 [BEL-Large-Corpus; PMID 17081983]; Ser334 [BEL-Large-Corpus; PMID 17081983]
- Cfl2: Ser3 [BEL-Large-Corpus; PMID 17081983]
- Chek1: Ser280 [REACH; PMID 31881805]
- Clint1: Ser227 [BEL-Large-Corpus; PMID 17081983]; Ser232 [BEL-Large-Corpus; PMID 17081983]; Ser234 [BEL-Large-Corpus; PMID 17081983]
- Clk1: Ser139 [BEL-Large-Corpus; PMID 17081983]
- Cnot12: Ser1358 [BEL-Large-Corpus; PMID 17081983]; Ser1360 [BEL-Large-Corpus; PMID 17081983]
- Crk: Tyr221 [BEL-Large-Corpus, Sparser; PMID 17081983, 26473374, 32321766]; Tyr251 [REACH, Sparser; PMID 21602891, 26473374]
- Ctnna1: Ser643 [Sparser; PMID 19941816]
- Ctnnb1: Tyr142 [Sparser; PMID 25130271]; Ser552 [REACH; PMID 19158508, 21303971]; Tyr654 [REACH, Sparser; PMID 25747274, 28821617, 29471565, 32848211]; Ser675 [REACH, Sparser; PMID 21303971, 29764501]
- Ctnnd1: Tyr228 [REACH, Sparser; PMID 14996911]
- D4AAG2: Ser96 [BEL-Large-Corpus; PMID 17081983]
- Dusp6: Ser197 [Sparser; PMID 31151270]
- EDL85685: Ser988 [BEL-Large-Corpus; PMID 17081983]
- EDM02737: Ser73 [BEL-Large-Corpus; PMID 17081983]
- ENSRNOP00000041941: Ser1376 [BEL-Large-Corpus; PMID 17081983]
- ENSRNOP00000042091: Ser503 [REACH; PMID 23293771]
- Eef2: Thr57 [BEL-Large-Corpus; PMID 17081983]
- Egfr: Thr694 [REACH; PMID 18762250]; Tyr870 [REACH, Sparser; PMID 14568001, 15708576, 16843263, 19129184, 19766894, 20953304, 23262208, 23349873, 24582885, 25003232, 25321192, 26006730, 27495374, 27564112, 30120256, 31178865, 31952541, 34025398]; Tyr1017 [BEL-Large-Corpus, REACH, Sparser; PMID 17563729, 17575160, 18253097, 19129184, 19895983, 21107857, 21649524, 22260327, 22388103, 23185569, 23613900, 26489763, 26821125, 27463710]; Tyr1068 [BEL-Large-Corpus, REACH, Sparser; PMID 15958209, 17971399, 19129184, 19135477, 19895983, 20813200, 21532939, 21722395, 22216880, 22231447, 22260327, 22745586, 23027125, 24244711, 25301722, 27462018]; Tyr1091 [REACH, Sparser; PMID 11728421, 14568001, 15453638, 16843263, 19166869, 19766894, 19895983, 21311755, 21649524, 21722395, 21858221, 22439932, 23027125, 23262208, 23527104, 23613900, 23912460, 23950932, 23951353, 24709886, 24967966, 25003232, 25174397, 25321192, 26246598, 26568478, 26942872, 27387652, 27564112, 28129778, 29617357, 30197274, 30644388, 31952541, 32217102, 33096942, 33202923, 34991250]; Tyr1109 [BEL-Large-Corpus, REACH; PMID 12771140, 17081983, 19129184, 19531623, 21303971, 26921391]; Tyr1137 [BEL-Large-Corpus; PMID 17081983]; Tyr1171 [BEL-Large-Corpus, REACH, Sparser; PMID 17081983, 24096486, 25860930]; Tyr1196 [BEL-Large-Corpus, REACH, Sparser; PMID 17081983, 17575160, 18320059, 19129184, 19168569, 21303971, 24273605, 25158675, 26079946, 31178865, 32540611, 33788613, 34748042]
- Eif4ebp1: Ser64 [BEL-Large-Corpus; PMID 17081983]; Ser82 [BEL-Large-Corpus; PMID 17081983]; Ser85 [BEL-Large-Corpus; PMID 17081983]
- Elk1: Ser382 [REACH, Sparser; PMID 23114923, 9367995]
- Eps15: Ser797 [Sparser; PMID 24269888]
- Erbb2: Tyr879 [Sparser; PMID 15748904]; Tyr1114 [Sparser; PMID 34025398]
- Esr1: Ser123 [BEL-Large-Corpus, REACH, RLIMS-P, Sparser; PMID 12118371, 14764652, 19470835, 25062775, 27564112, 29373839, 30208932, 7491495]
- Fntb: Thr8 [BEL-Large-Corpus; PMID 17081983]
- Fos: Ser133 [REACH; PMID 10411321]
- Fosl2: Ser308 [BEL-Large-Corpus; PMID 17081983]; Ser320 [BEL-Large-Corpus; PMID 17081983]
- Foxo3: Thr32 [RLIMS-P, Sparser; PMID 21639915]
- Gab1: Tyr626 [REACH, Sparser; PMID 19401591, 24662916, 26246598]
- Gja1: Ser255 [REACH; PMID 29600160]; Tyr265 [REACH; PMID 31550517]; Ser279 [REACH; PMID 28769766]
- Gnl1: Ser51 [BEL-Large-Corpus; PMID 17081983]
- Golga5: Ser116 [BEL-Large-Corpus; PMID 17081983]
- Gorasp2: Thr222 [BEL-Large-Corpus; PMID 17081983]; Thr225 [BEL-Large-Corpus; PMID 17081983]
- Grb2: Tyr160 [BEL-Large-Corpus; PMID 17081983]; Tyr209 [BEL-Large-Corpus; PMID 17081983]
- Grin2b: Tyr1472 [REACH, Sparser; PMID 26204818]
- Grk2: Ser670 [Sparser; PMID 31432234, 33806062]
- Gsk3a: Ser21 [REACH, Sparser; PMID 10561508, 19401591]; Ser65 [REACH; PMID 19401591]
- Gsk3b: Ser9 [REACH, Sparser; PMID 19401591, 26739349]
- Gtpbp1: Ser12 [BEL-Large-Corpus; PMID 17081983]
- H4c2; Hist1h4m; H4c16: Tyr73 [Sparser; PMID 25073158]
- Hdgfl2: Ser450 [BEL-Large-Corpus; PMID 17081983]; Ser454 [BEL-Large-Corpus; PMID 17081983]
- Herc2: Ser2872 [BEL-Large-Corpus; PMID 17081983]
- Hnrnpd: Ser80 [BEL-Large-Corpus; PMID 17081983]; Ser84 [BEL-Large-Corpus; PMID 17081983]
- Hsp90ab1: Ser261 [BEL-Large-Corpus; PMID 17081983]
- Hspb1: Ser15 [BEL-Large-Corpus; PMID 17081983]; Ser87 [BEL-Large-Corpus; PMID 17081983]; Ser90 [BEL-Large-Corpus; PMID 17081983]
- Ikbkb: Ser177 [Sparser; PMID 23123196]
- Il6st: Ser666 [BEL-Large-Corpus; PMID 17081983]
- Irs1: Ser302 [REACH; PMID 22227580]; Tyr608 [REACH; PMID 25886138]; Tyr895 [REACH; PMID 25886138]
- Irs2: Ser1168 [BEL-Large-Corpus; PMID 17081983]
- Jpt1: Ser82 [BEL-Large-Corpus; PMID 17081983]; Ser83 [BEL-Large-Corpus; PMID 17081983]
- Jun: Ser63 [REACH, Sparser; PMID 11401472, 12646240, 19118012, 31766464]; Ser73 [REACH, Sparser; PMID 19118012]
- Kank2: Ser19 [BEL-Large-Corpus; PMID 17081983]
- Khdrbs1: Ser20 [BEL-Large-Corpus; PMID 17081983]
- Krt13: Ser426 [BEL-Large-Corpus; PMID 17081983]; Ser428 [BEL-Large-Corpus; PMID 17081983]
- Lpp: Ser117 [BEL-Large-Corpus; PMID 17081983]
- Mapk1: Thr183 [BEL-Large-Corpus; PMID 17081983]; Tyr185 [BEL-Large-Corpus; PMID 17081983]
- Mapk14: Tyr182 [BEL-Large-Corpus; PMID 17081983]
- Mapk3: Thr203 [BEL-Large-Corpus; PMID 15531749, 16024629, 17081983]; Tyr205 [BEL-Large-Corpus; PMID 17081983]
- Matr3: Ser206 [BEL-Large-Corpus; PMID 17081983]
- Mcm3: Ser669 [BEL-Large-Corpus; PMID 17081983]; Ser673 [BEL-Large-Corpus; PMID 17081983]
- Met: Tyr1235 [REACH; PMID 20178463]; Tyr1236 [REACH; PMID 20178463]
- Miip: Ser309 [Sparser; PMID 29038521]
- Mprip: Ser294 [BEL-Large-Corpus; PMID 17081983]
- Mtdh: Ser297 [BEL-Large-Corpus; PMID 17081983]
- Mtor: Ser2448 [REACH, Sparser; PMID 24273605, 33669811]; Ser2481 [Sparser; PMID 29212252]
- Myo10: Ser961 [BEL-Large-Corpus; PMID 17081983]; Ser964 [BEL-Large-Corpus; PMID 17081983]; Ser971 [BEL-Large-Corpus; PMID 17081983]
- Myo9b: Ser1247 [BEL-Large-Corpus; PMID 17081983]
- NP+001100045: Ser490 [BEL-Large-Corpus; PMID 17081983]
- NP+001100380: Ser156 [BEL-Large-Corpus; PMID 17081983]; Ser157 [BEL-Large-Corpus; PMID 17081983]
- NP+001101338: Ser560 [BEL-Large-Corpus; PMID 17081983]
- NP+001103055: Ser592 [BEL-Large-Corpus; PMID 17081983]
- NP+001162145: Ser213 [BEL-Large-Corpus; PMID 17081983]
- NP+001163798: Ser1718 [BEL-Large-Corpus; PMID 17081983]
- NP+001258424: Ser1852 [BEL-Large-Corpus; PMID 17081983]
- NP+001381828: Ser708 [REACH; PMID 33407999]
- NP+058729: Ser117 [BEL-Large-Corpus; PMID 17081983]
- Nab2: Ser162 [BEL-Large-Corpus; PMID 17081983]
- Nck1: Ser85 [BEL-Large-Corpus; PMID 17081983]; Ser91 [BEL-Large-Corpus; PMID 17081983]
- Ndrg1: Thr328 [BEL-Large-Corpus; PMID 17081983]; Ser332 [BEL-Large-Corpus; PMID 17081983]
- Nelfe: Ser115 [BEL-Large-Corpus; PMID 17081983]
- Nfkbia: Ser32 [Sparser; PMID 26253302]; Tyr42 [Sparser; PMID 25215581]
- Nhsl3: Ser843 [BEL-Large-Corpus; PMID 17081983]
- Niban2: Tyr593 [REACH; PMID 27111472]; Ser626 [BEL-Large-Corpus; PMID 17081983]
- Nos1: Ser847 [Sparser; PMID 23624076]
- Nos3: Ser1176 [REACH, Sparser; PMID 21748771]; Ser1178 [REACH; PMID 12801607]
- Nr4a1: Thr142 [REACH; PMID 25446259]
- O70420: Ser379 [BEL-Large-Corpus; PMID 17081983]
- Oprm1: Tyr166 [REACH; PMID 26915673]
- Paf1: Ser439 [BEL-Large-Corpus; PMID 17081983]
- Pafah1b2: Ser6 [BEL-Large-Corpus; PMID 17081983]
- Pak1: Ser144 [Sparser; PMID 23885116]; Ser222 [Sparser; PMID 23885116]; Thr422 [REACH; PMID 26547035]
- Pak2: Thr402 [Sparser; PMID 25979836]
- Palm: Thr141 [BEL-Large-Corpus; PMID 17081983]; Thr145 [BEL-Large-Corpus; PMID 17081983]
- Pcm1: Ser110 [BEL-Large-Corpus; PMID 17081983]
- Pcna: Tyr250 [BEL-Large-Corpus, REACH, Sparser; PMID 17081983, 24655521]
- Pdpk1: Ser244 [Sparser; PMID 25321192]
- Pea15: Ser116 [BEL-Large-Corpus, Sparser; PMID 17081983, 25725291]
- Pfkp: Ser386 [REACH; PMID 29038421]
- Pgk1: Ser203 [Sparser; PMID 26942675]
- Phf6: Ser145 [BEL-Large-Corpus; PMID 17081983]
- Pi4kb: Ser511 [BEL-Large-Corpus; PMID 17081983]
- Pitx1: Ser50 [BEL-Large-Corpus; PMID 17081983]; Ser51 [BEL-Large-Corpus; PMID 17081983]
- Pkn2: Ser584 [BEL-Large-Corpus; PMID 17081983]
- Plcg1: Tyr783 [REACH, Sparser; PMID 16038803, 16525023, 23613900]; Ser1248 [REACH; PMID 12123716]; Tyr1253 [BEL-Large-Corpus; PMID 17081983]
- Plekhh3: Ser76 [BEL-Large-Corpus; PMID 17081983]
- Prkcd: Tyr311 [Sparser; PMID 19591825]
- Prkd1: Ser744 [REACH; PMID 25000413]; Ser748 [REACH; PMID 25000413]
- Prrc2a: Ser1113 [BEL-Large-Corpus; PMID 17081983]
- Ptk2: Tyr397 [REACH, Sparser; PMID 22766276, 23109808, 33050232]; Ser913 [REACH, Sparser; PMID 12692126, 17240116, 17336041]; Tyr928 [REACH; PMID 17478078, 20159552, 22974528]
- Ptk2b: Tyr402 [REACH, Sparser; PMID 26084289, 29920512]
- Ptpn1: Tyr66 [Sparser; PMID 32098194]
- Pxn: Tyr31 [REACH, Sparser; PMID 18713649]; Tyr118 [REACH, Sparser; PMID 18713649, 27941878]
- Q5I0I1: Ser337 [BEL-Large-Corpus; PMID 17081983]
- Rab7a: Tyr183 [Sparser; PMID 32842549]
- Rack1: Tyr52 [REACH; PMID 23652203]
- Raf1: Ser301 [BEL-Large-Corpus; PMID 17081983]; Ser338 [REACH, Sparser; PMID 10712905, 11316611, 18465753, 27104980]
- Rbm14: Ser618 [BEL-Large-Corpus; PMID 17081983]
- Rhoa: Ser88 [REACH; PMID 26816343]; Thr100 [REACH; PMID 26816343]
- Rps13: Tyr128 [BEL-Large-Corpus; PMID 17081983]
- Rps6: Ser235 [BEL-Large-Corpus; PMID 17081983]; Ser236 [BEL-Large-Corpus; PMID 17081983]; Ser240 [BEL-Large-Corpus; PMID 17081983]
- Rps6ka1: Thr359 [BEL-Large-Corpus; PMID 17081983]
- Rtn4: Ser107 [BEL-Large-Corpus; PMID 17081983]
- Scrib: Ser1207 [BEL-Large-Corpus; PMID 17081983]
- Serinc1: Ser361 [BEL-Large-Corpus; PMID 17081983]
- Sf3b2: Ser290 [BEL-Large-Corpus; PMID 17081983]
- Sipa1: Ser72 [BEL-Large-Corpus; PMID 17081983]
- Slk: Ser189 [BEL-Large-Corpus; PMID 17081983]
- Smad2: Ser240 [BEL-Large-Corpus; PMID 11792802]
- Smad3: Thr179 [REACH; PMID 27746021]
- Smarcad1: Ser211 [BEL-Large-Corpus; PMID 17081983]; Ser212 [BEL-Large-Corpus; PMID 17081983]; Ser213 [BEL-Large-Corpus; PMID 17081983]
- Src: Tyr419 [REACH, Sparser; PMID 15845350, 19481075, 21062671, 23349873, 24662916, 26446840, 27462789, 32098194, 34748042]
- Srsf11: Ser200 [BEL-Large-Corpus; PMID 17081983]
- Stat1: Tyr701 [BEL-Large-Corpus, REACH, Sparser; PMID 19168569, 22162832]; Ser727 [REACH, Sparser; PMID 22162832, 28542650, 31717492]
- Stat3: Tyr705 [REACH, Sparser; PMID 12842895, 15173005, 24743778, 27457246, 31900385, 32051269, 32517717]; Ser727 [REACH, Sparser; PMID 25584415, 27110918, 28542650]
- Stat5b: Tyr699 [REACH; PMID 11751923, 12767047, 19630967]; Tyr724 [BEL-Large-Corpus; PMID 12429742]
- Stim1: Ser575 [REACH; PMID 25447552]
- Stk11: Ser431 [REACH, Sparser; PMID 19274086]
- Stmn1: Ser16 [BEL-Large-Corpus; PMID 17081983]; Ser25 [BEL-Large-Corpus; PMID 17081983]
- Syde1: Ser51 [BEL-Large-Corpus; PMID 17081983]; Ser60 [BEL-Large-Corpus; PMID 17081983]
- Thrap3: Ser681 [BEL-Large-Corpus; PMID 17081983]; Ser935 [BEL-Large-Corpus; PMID 17081983]
- Tp53bp1: Thr1055 [BEL-Large-Corpus; PMID 17081983]
- Tpd52l2: Ser96 [BEL-Large-Corpus; PMID 17081983]
- Tpr: Ser2152 [BEL-Large-Corpus; PMID 17081983]
- Tslig2: Ser189 [BEL-Large-Corpus; PMID 17081983]; Ser193 [BEL-Large-Corpus; PMID 17081983]
- Ttc3: Ser1924 [BEL-Large-Corpus; PMID 17081983]
- Vasp: Ser236 [REACH; PMID 23162660]
- XP+001055633: Ser6 [BEL-Large-Corpus; PMID 17081983]
- XP+001061308: Ser1533 [BEL-Large-Corpus; PMID 17081983]
- XP+001064125: Ser608 [BEL-Large-Corpus; PMID 17081983]
- XP+006230684: Ser405 [REACH; PMID 21886807]; Tyr421 [REACH; PMID 23552693, 27824079]
- XP+343061: Ser357 [BEL-Large-Corpus; PMID 17081983]
- XP+344451: Ser189 [BEL-Large-Corpus; PMID 17081983]
- XP+575844: Ser1242 [BEL-Large-Corpus; PMID 17081983]
- Ybx1: Ser100 [REACH, Sparser; PMID 21392397, 30126195]
- Zdhhc5: Ser338 [BEL-Large-Corpus; PMID 17081983]